L-methionine biosynthesis via salvage pathway in Chlorobium ferrooxidans DSM 13031

Class: Amino-acid biosynthesis. Proteins placed by automatic annotation (unreviewed entries).

Sub-pathway: L-methionine from S-methyl-5-thio-alpha-D-ribose 1-phosphate
Step 1 of 6: S-methyl-5-thioribose-1-phosphate isomerase (EC 5.3.1.23). Genes: mtnA (CferDRAFT_1954, Q0YUT9)
  5-(methylsulfanyl)-alpha-D-ribose 1-phosphate = 5-(methylsulfanyl)-D-ribulose 1-phosphate [RHEA:19989]
